Fatty acid biosynthesis in Rhynochetos jubatus

Class: Lipid metabolism. Proteins placed by automatic annotation (unreviewed entries).

Member: 3-hydroxyacyl-[acyl-carrier-protein] dehydratase (EC 4.2.1.59); 3-oxoacyl-[acyl-carrier-protein] reductase (EC 1.1.1.100); beta-ketoacyl-[acyl-carrier-protein] synthase I (EC 2.3.1.41); [acyl-carrier-protein] S-malonyltransferase (EC 2.3.1.39); enoyl-[acyl-carrier-protein] reductase (NADPH, Re-specific) (EC 1.3.1.39); enoyl-[acyl-carrier-protein] reductase (EC 1.3.1.104); oleoyl-[acyl-carrier-protein] hydrolase (EC 3.1.2.14); [acyl-carrier-protein] S-acetyltransferase (EC 2.3.1.38). Genes: Fasn (RHYJUB_R14551, A0A7K6RPT7)
  a (3R)-hydroxyacyl-[ACP] = a (2E)-enoyl-[ACP] + H2O [RHEA:13097]
  (3R)-hydroxydecanoyl-[ACP] = (2E)-decenoyl-[ACP] + H2O [RHEA:41860]
  a (3R)-hydroxyacyl-[ACP] + NADP(+) = a 3-oxoacyl-[ACP] + NADPH + H(+) [RHEA:17397]
  a fatty acyl-[ACP] + malonyl-[ACP] + H(+) = a 3-oxoacyl-[ACP] + holo-[ACP] + CO2 [RHEA:22836]
  holo-[ACP] + malonyl-CoA = malonyl-[ACP] + CoA [RHEA:41792]
  hexanoyl-[ACP] + malonyl-[ACP] + H(+) = 3-oxooctanoyl-[ACP] + holo-[ACP] + CO2 [RHEA:41836]
  decanoyl-[ACP] + malonyl-[ACP] + H(+) = 3-oxododecanoyl-[ACP] + holo-[ACP] + CO2 [RHEA:41868]
  octanoyl-[ACP] + malonyl-[ACP] + H(+) = 3-oxodecanoyl-[ACP] + holo-[ACP] + CO2 [RHEA:41852]
  tetradecanoyl-[ACP] + malonyl-[ACP] + H(+) = 3-oxohexadecanoyl-[ACP] + holo-[ACP] + CO2 [RHEA:41900]
  dodecanoyl-[ACP] + malonyl-[ACP] + H(+) = 3-oxotetradecanoyl-[ACP] + holo-[ACP] + CO2 [RHEA:41884]
  butanoyl-[ACP] + malonyl-[ACP] + H(+) = 3-oxohexanoyl-[ACP] + holo-[ACP] + CO2 [RHEA:41820]
  a 2,3-saturated acyl-[ACP] + NADP(+) = a (2E)-enoyl-[ACP] + NADPH + H(+) [RHEA:22564]
  (3R)-hydroxyhexadecanoyl-[ACP] = (2E)-hexadecenoyl-[ACP] + H2O [RHEA:41908]
  3-oxooctanoyl-[ACP] + NADPH + H(+) = (3R)-hydroxyoctanoyl-[ACP] + NADP(+) [RHEA:41840]
  (3R)-hydroxytetradecanoyl-[ACP] = (2E)-tetradecenoyl-[ACP] + H2O [RHEA:41892]
  3-oxohexanoyl-[ACP] + NADPH + H(+) = (3R)-hydroxyhexanoyl-[ACP] + NADP(+) [RHEA:41824]
  hexadecanoyl-[ACP] + malonyl-[ACP] + H(+) = 3-oxooctadecanoyl-[ACP] + holo-[ACP] + CO2 [RHEA:41916]
  (3R)-hydroxyoctanoyl-[ACP] = (2E)-octenoyl-[ACP] + H2O [RHEA:41844]
  3-oxobutanoyl-[ACP] + NADPH + H(+) = (3R)-hydroxybutanoyl-[ACP] + NADP(+) [RHEA:41804]
  (3R)-hydroxyhexanoyl-[ACP] = (2E)-hexenoyl-[ACP] + H2O [RHEA:41828]
  3-oxodecanoyl-[ACP] + NADPH + H(+) = (3R)-hydroxydecanoyl-[ACP] + NADP(+) [RHEA:41856]
  (3R)-hydroxybutanoyl-[ACP] = (2E)-butenoyl-[ACP] + H2O [RHEA:41808]
  (2E)-butenoyl-[ACP] + NADPH + H(+) = butanoyl-[ACP] + NADP(+) [RHEA:41812]
  3-oxohexadecanoyl-[ACP] + NADPH + H(+) = (3R)-hydroxyhexadecanoyl-[ACP] + NADP(+) [RHEA:41904]
  (3R)-hydroxydodecanoyl-[ACP] = (2E)-dodecenoyl-[ACP] + H2O [RHEA:41876]
  3-oxooctadecanoyl-[ACP] + NADPH + H(+) = (3R)-hydroxyoctadecanoyl-[ACP] + NADP(+) [RHEA:41920]
  (2E)-decenoyl-[ACP] + NADPH + H(+) = decanoyl-[ACP] + NADP(+) [RHEA:41864]
  (2E)-dodecenoyl-[ACP] + NADPH + H(+) = dodecanoyl-[ACP] + NADP(+) [RHEA:41880]
  hexadecanoyl-[ACP] + H2O = hexadecanoate + holo-[ACP] + H(+) [RHEA:41932]
  tetradecanoyl-[ACP] + H2O = tetradecanoate + holo-[ACP] + H(+) [RHEA:30123]
  (2E)-octadecenoyl-[ACP] + NADPH + H(+) = octadecanoyl-[ACP] + NADP(+) [RHEA:41928]
  (2E)-octenoyl-[ACP] + NADPH + H(+) = octanoyl-[ACP] + NADP(+) [RHEA:41848]
  (3R)-hydroxyoctadecanoyl-[ACP] = (2E)-octadecenoyl-[ACP] + H2O [RHEA:41924]
  (2E)-tetradecenoyl-[ACP] + NADPH + H(+) = tetradecanoyl-[ACP] + NADP(+) [RHEA:41896]
  holo-[ACP] + acetyl-CoA = acetyl-[ACP] + CoA [RHEA:41788]
  (2E)-hexenoyl-[ACP] + NADPH + H(+) = hexanoyl-[ACP] + NADP(+) [RHEA:41832]
  (2E)-hexadecenoyl-[ACP] + NADPH + H(+) = hexadecanoyl-[ACP] + NADP(+) [RHEA:41912]
  3-oxododecanoyl-[ACP] + NADPH + H(+) = (3R)-hydroxydodecanoyl-[ACP] + NADP(+) [RHEA:41872]
  acetyl-[ACP] + malonyl-[ACP] + H(+) = 3-oxobutanoyl-[ACP] + holo-[ACP] + CO2 [RHEA:41800]
  3-oxotetradecanoyl-[ACP] + NADPH + H(+) = (3R)-hydroxytetradecanoyl-[ACP] + NADP(+) [RHEA:41888]
Member: [acyl-carrier-protein] S-malonyltransferase (EC 2.3.1.39). Genes: Mcat (RHYJUB_R12373, A0A7K6SGE0)
  holo-[ACP] + malonyl-CoA = malonyl-[ACP] + CoA [RHEA:41792]
Member: very-long-chain (3R)-3-hydroxyacyl-CoA dehydratase (EC 4.2.1.134). Genes: Hacd2 (RHYJUB_R00553, A0A7K6RGE2), Hacd1 (RHYJUB_R09721, A0A7K6RXW0), Hacd4 (RHYJUB_R05319, A0A7K6S147), Hacd3 (RHYJUB_R00176, A0A7K6SEG3)
  a very-long-chain (3R)-3-hydroxyacyl-CoA = a very-long-chain (2E)-enoyl-CoA + H2O [RHEA:45812]
  (3R)-hydroxyhexadecanoyl-CoA = (2E)-hexadecenoyl-CoA + H2O [RHEA:39159]
